A KEGG organism pathway
Organism: Microcebus murinus (gray mouse lemur) (Eukaryotes > Animals > Mammals > Primates)
Genes are placed on KEGG's reference pathway by orthology. The organism may not use every step.

Interactions and regulation (reference wiring, genes placed by orthology)
  Key: -> activation, -| inhibition, => induced expression, =| repressed expression, --- binding, -+- dissociation, ..> indirect effect, -/- lost interaction, ... state change.
  L-Glutamate -> GRM1; GRIA1/GRIA2/GRIA3
  GRM1 -> GNAQ
  GNAQ -> PLCB1 group (PLCB1, PLCB2, PLCB3, PLCB4)
  PLCB1 group -> Diacylglycerol; D-myo-Inositol 1,4,5-trisphosphate
  D-myo-Inositol 1,4,5-trisphosphate -> ITPR1/ITPR2/ITPR3
  Diacylglycerol -> PRKCA/PRKCB/PRKCG
  PRKCA/PRKCB/PRKCG -/- TRPC3
  Calcium cation -> RYR1
  ATXN2L/ATXN2/ATXN3 -> ITPR1/ITPR2/ITPR3
  PDYN -> GRIN1 group (GRIN1, GRIN2A, GRIN2B, GRIN2C, GRIN2D, GRIN3A, GRIN3B)
  OMA1 -> OPA1
  PRKCA/PRKCB/PRKCG -| TRPC3
  SPTBN2 -| GRM1
  ATXN3 -| the complex of PSMA6 group (PSMA6, PSMA2, PSMA4, PSMA8, PSMA7, PSMA5, PSMA1, PSMA3, PSMB6, PSMB7, PSMB3, PSMB2, PSMB5, PSMB1, PSMB4, 105874909 [PSMA2]) + PSMC2 group (PSMC2, PSMC1, PSMC4, PSMC6, PSMC3, PSMC5, PSMD2, PSMD1, PSMD3, PSMD9, PSMD12, PSMD11, PSMD6, PSMD7, PSMD13, PSMD4, PSMD14, PSMD8, ADRM1, SEM1, 109730163 [PSMD6]) (indirect effect)
  the complex of ERN1 + TRAF2 -> MAP3K5
  MAP3K5 -> MAPK8/MAPK10/MAPK9
  ATXN1L/ATXN1 -| KAT5
  the complex of KAT5 + RORA -/- ITPR1; ATP2A1/ATP2A3/ATP2A2; TRPC3; SLC1A6; GRM1
  AMBRA1 -> BECN1 (phosphorylation)
  ATXN3 -/- BECN1
  PUM1/PUM2/105884446 [PUM] -/- ATXN1L/ATXN1
  MTOR -| ULK1/ULK2 (phosphorylation)
  PIK3C3 -> 1-Phosphatidyl-1D-myo-inositol 3-phosphate
  1-Phosphatidyl-1D-myo-inositol 3-phosphate -> WIPI1/WIPI2
  ATG2A/ATG2B --- WIPI1/WIPI2
  TBPL2/TBPL1/TBP -/- XBP1; MYOD1
  TBPL2/TBPL1/TBP -| RBPJ/RBPJL; SP1; GTF2B; NFYA
  RELN -> VLDLR
  VLDLR --- DAB1
  DAB1 -> PIK3CA group (PIK3CA, PIK3CB, PIK3CD, PIK3R2, PIK3R3, PIK3R1)
  PIK3CA group -> AKT1/AKT3/AKT2

Genes
  PIK3C3 (105885389): phosphatidylinositol 3-kinase catalytic subunit type 3 [K00914; EC 2.7.1.137]
  PIK3CA (105855821): phosphatidylinositol 4,5-bisphosphate 3-kinase catalytic subunit alpha isoform isoform X1 [K00922; EC 2.7.1.153]
  PIK3CB (105862660): phosphatidylinositol 4,5-bisphosphate 3-kinase catalytic subunit beta isoform isoform X1 [K00922; EC 2.7.1.153]
  PIK3CD (105886063): phosphatidylinositol 4,5-bisphosphate 3-kinase catalytic subunit delta isoform isoform X1 [K00922; EC 2.7.1.153]
  PIK3R2 (105855026): phosphatidylinositol 3-kinase regulatory subunit beta [K02649]
  PIK3R3 (105877483): phosphatidylinositol 3-kinase regulatory subunit gamma isoform X1 [K02649]
  PIK3R1 (105881219): phosphatidylinositol 3-kinase regulatory subunit alpha isoform X1 [K02649]
  PRKCA (105861618): protein kinase C alpha type isoform X1 [K02677; EC 2.7.11.13]
  PSMA1 (105879995): proteasome subunit alpha type-1 isoform X1 [K02725; EC 3.4.25.1]
  PSMA2 (105858099): proteasome subunit alpha type-2 [K02726; EC 3.4.25.1]
  105874909: 20S proteasome subunit alpha 2 [K02726; EC 3.4.25.1]
  PSMA3 (105882907): proteasome subunit alpha type-3 [K02727; EC 3.4.25.1]
  PSMA4 (105857205): proteasome subunit alpha type-4 isoform X1 [K02728; EC 3.4.25.1]
  PSMA5 (105863984): proteasome subunit alpha type-5 [K02729; EC 3.4.25.1]
  PSMA6 (105855494): proteasome subunit alpha type-6 isoform X1 [K02730; EC 3.4.25.1]
  PSMA8 (105857811): proteasome subunit alpha type-7-like [K02731; EC 3.4.25.1]
  PSMA7 (105875711): proteasome subunit alpha type-7 [K02731; EC 3.4.25.1]
  PSMB1 (105881079): proteasome subunit beta type-1 [K02732; EC 3.4.25.1]
  PSMB2 (105871755): proteasome subunit beta type-2 isoform X1 [K02734; EC 3.4.25.1]
  PSMB3 (105872134): proteasome subunit beta type-3 [K02735; EC 3.4.25.1]
  PSMB4 (105873036): proteasome subunit beta type-4 [K02736; EC 3.4.25.1]
  PSMB5 (105864735): proteasome subunit beta type-5 [K02737; EC 3.4.25.1]
  PSMB6 (105879202): proteasome subunit beta type-6 [K02738; EC 3.4.25.1]
  PSMB7 (105875178): proteasome subunit beta type-7 [K02739; EC 3.4.25.1]
  PSMD2 (105855762): 26S proteasome non-ATPase regulatory subunit 2 [K03028]
  PSMD4 (105873023): 26S proteasome non-ATPase regulatory subunit 4 isoform X1 [K03029]
  PSMD14 (105855038): 26S proteasome non-ATPase regulatory subunit 14 [K03030]
  PSMD8 (105876832): 26S proteasome non-ATPase regulatory subunit 8 [K03031]
  PSMD1 (105862831): 26S proteasome non-ATPase regulatory subunit 1 [K03032]
  PSMD3 (105872092): 26S proteasome non-ATPase regulatory subunit 3 [K03033]
  PSMD12 (105861630): LOW QUALITY PROTEIN: 26S proteasome non-ATPase regulatory subunit 12 [K03035]
  PSMD11 (105855223): 26S proteasome non-ATPase regulatory subunit 11 [K03036]
  PSMD6 (105874262): 26S proteasome regulatory subunit N7 [K03037]
  109730163: 26S proteasome regulatory subunit N7 [K03037]
  PSMD7 (105858950): 26S proteasome non-ATPase regulatory subunit 7 [K03038]
  PSMD13 (105874077): 26S proteasome non-ATPase regulatory subunit 13 [K03039]
  PSMC2 (105861556): 26S protease regulatory subunit 7 [K03061]
  PSMC1 (105876295): 26S protease regulatory subunit 4 [K03062]
  PSMC4 (105876779): 26S protease regulatory subunit 6B [K03063]
  PSMC6 (105867669): 26S protease regulatory subunit 10B [K03064]
  PSMC3 (105884689): 26S protease regulatory subunit 6A [K03065]
  PSMC5 (105861623): 26S protease regulatory subunit 8 isoform X1 [K03066]
  TBPL2 (105867722): TATA box-binding protein-like protein 2 [K03120]
  TBPL1 (105880531): TATA box-binding protein-like protein 1 [K03120]
  TBP (105881080): TATA-box-binding protein [K03120]
  GTF2B (105862729): transcription initiation factor TFIIB [K03124]
  TRAF2 (105882282): TNF receptor-associated factor 2 isoform X1 [K03173; EC 2.3.2.27]
  CACNA1A (105885431): LOW QUALITY PROTEIN: voltage-dependent P/Q-type calcium channel subunit alpha-1A [K04344]
  MAP3K5 (105857227): mitogen-activated protein kinase kinase kinase 5 isoform X1 [K04426; EC 2.7.11.25]
  MAPK8 (105860097): mitogen-activated protein kinase 8 isoform X1 [K04440; EC 2.7.11.24]
  MAPK10 (105864291): mitogen-activated protein kinase 8/9/10 (c-Jun N-terminal kinase) [K04440; EC 2.7.11.24]
  MAPK9 (105865754): mitogen-activated protein kinase 9 isoform X1 [K04440; EC 2.7.11.24]
  MAPK10 (105874790): mitogen-activated protein kinase 10 isoform X1 [K04440; EC 2.7.11.24]
  AKT1 (105861093): RAC-alpha serine/threonine-protein kinase isoform X1 [K04456; EC 2.7.11.1]
  AKT3 (105863738): RAC-gamma serine/threonine-protein kinase isoform X1 [K04456; EC 2.7.11.1]
  AKT2 (105876768): RAC-beta serine/threonine-protein kinase isoform X1 [K04456; EC 2.7.11.1]
  GRM1 (105864337): metabotropic glutamate receptor 1 [K04603]
  GNAQ (105868697): guanine nucleotide-binding protein G(q) subunit alpha [K04634]
  SP1 (105870777): transcription factor Sp1 [K04684]
  KCNC3 (105865536): potassium voltage-gated channel Shaw-related subfamily C member 3 [K04889]
  KCND3 (105878760): potassium voltage-gated channel Shal-related subfamily D member 3 [K04893]
  ITPR1 (105869384): LOW QUALITY PROTEIN: inositol 1,4,5-trisphosphate receptor type 1 [K04958]
  ITPR2 (105857276): inositol 1,4,5-trisphosphate receptor type 2 isoform X1 [K04959]
  ITPR3 (105861402): inositol 1,4,5-trisphosphate receptor type 3 [K04960]
  RYR1 (105877018): LOW QUALITY PROTEIN: ryanodine receptor 1 [K04961]
  TRPC3 (105882105): short transient receptor potential channel 3 isoform X1 [K04966]
  GRIA1 (105864722): glutamate receptor 1 isoform X1 [K05197]
  GRIA2 (105881765): glutamate receptor 2 isoform X1 [K05198]
  GRIA3 (105860711): glutamate receptor 3 isoform X1 [K05199]
  GRIN1 (105882219): glutamate receptor ionotropic, NMDA 1 [K05208]
  GRIN2A (105882598): glutamate receptor ionotropic, NMDA 2A isoform X1 [K05209]
  GRIN2B (105876685): glutamate receptor ionotropic, NMDA 2B [K05210]
  GRIN2C (105878912): glutamate receptor ionotropic, NMDA 2C [K05211]
  GRIN2D (105865636): glutamate receptor ionotropic, NMDA 2D isoform X1 [K05212]
  GRIN3A (105873750): glutamate receptor ionotropic, NMDA 3A [K05213]
  GRIN3B (105860786): glutamate receptor ionotropic, NMDA 3B [K05214]
  SLC1A6 (105867972): solute carrier family 1 (high affinity glutamate/aspartate transporter), member 6 [K05617]
  ATP2A1 (105868281): sarcoplasmic/endoplasmic reticulum calcium ATPase 1 isoform X1 [K05853; EC 7.2.2.10]
  ATP2A3 (105879218): sarcoplasmic/endoplasmic reticulum calcium ATPase 3 isoform X2 [K05853; EC 7.2.2.10]
  ATP2A2 (105880919): sarcoplasmic/endoplasmic reticulum calcium ATPase 2 [K05853; EC 7.2.2.10]
  PLCB1 (105861219): 1-phosphatidylinositol 4,5-bisphosphate phosphodiesterase beta-1 [K05858; EC 3.1.4.11]
  PLCB2 (105872433): 1-phosphatidylinositol 4,5-bisphosphate phosphodiesterase beta-2 isoform X1 [K05858; EC 3.1.4.11]
  PLCB3 (105878468): 1-phosphatidylinositol 4,5-bisphosphate phosphodiesterase beta-3 [K05858; EC 3.1.4.11]
  PLCB4 (105880040): 1-phosphatidylinositol 4,5-bisphosphate phosphodiesterase beta-4 [K05858; EC 3.1.4.11]
  VDAC1 (105869973): voltage-dependent anion-selective channel protein 1 [K05862]
  SLC25A5 (105857293): LOW QUALITY PROTEIN: ADP/ATP translocase 2 [K05863]
  105860211: ADP/ATP translocase 2 [K05863]
  SLC25A6 (105870811): ADP/ATP translocase 3 [K05863]
  SLC25A4 (105882495): ADP/ATP translocase 1 [K05863]
  SLC25A31 (105885820): ADP/ATP translocase 4 [K05863]
  RBPJ (105865767): recombining binding protein suppressor of hairless isoform X1 [K06053]
  RBPJL (105879842): recombining binding protein suppressor of hairless-like protein [K06053]
  RELN (105861508): reelin isoform X1 [K06249; EC 3.4.21.-]
  ADRM1 (105875718): proteasomal ubiquitin receptor ADRM1 isoform X1 [K06691]
  PSMD9 (105880905): 26S proteasome non-ATPase regulatory subunit 9 [K06693]
  MTOR (105886039): serine/threonine-protein kinase mTOR isoform X1 [K07203; EC 2.7.11.1]
  NFYA (105869146): nuclear transcription factor Y, alpha [K08064]
  ULK2 (105856303): serine/threonine-protein kinase ULK2 isoform X1 [K08269; EC 2.7.11.1]
  ATG13 (105885072): autophagy-related protein 13 isoform X1 [K08331]
  PIK3R4 (105872695): phosphoinositide 3-kinase regulatory subunit 4 isoform X1 [K08333; EC 2.7.11.1]
  BECN1 (105859442): beclin-1 isoform X1 [K08334]
  RORA (105881376): RAR-related orphan receptor alpha [K08532]
  CYCS (105875906): cytochrome c [K08738]
  105876468: cytochrome c [K08738]
  105883029: cytochrome c [K08738]
  ERN1 (105861700): serine/threonine-protein kinase/endoribonuclease IRE1 isoform X1 [K08852; EC 2.7.11.1, 3.1.26.-]
  105855931: AFG3-like protein 1 isoform X1 [K08956; EC 3.4.24.-]
  AFG3L2 (105860985): AFG3-like protein 2 isoform X1 [K08956; EC 3.4.24.-]
  XBP1 (105870895): LOW QUALITY PROTEIN: X-box-binding protein 1 [K09027]
  MYOD1 (105879977): myogenic factor 3 [K09064]
  PPIF (105870127): peptidyl-prolyl cis-trans isomerase F, mitochondrial [K09565; EC 5.2.1.8]
  SEM1 (105867274): 26S proteasome complex subunit DSS1 [K10881]
  KAT5 (105878535): histone acetyltransferase HTATIP [K11304; EC 2.3.1.48]
  ATXN3 (105876271): ataxin-3 isoform X1 [K11863; EC 3.4.22.-]
  NOP56 (105865994): nucleolar protein 56 [K14564]
  VDAC2 (105866328): voltage-dependent anion-selective channel protein 2 isoform X1 [K15040]
  VDAC3 (105878143): voltage-dependent anion-selective channel protein 3 isoform X1 [K15041]
  PDYN (105866102): proenkephalin-B [K15840]
  OPA1 (105879775): dynamin-like 120 kDa protein, mitochondrial isoform X1 [K17079; EC 3.6.5.5]
  RB1CC1 (105885261): RB1-inducible coiled-coil protein 1 isoform X1 [K17589]
  TWNK (105873807): twinkle protein, mitochondrial [K17680; EC 5.6.2.3]
  ATG14 (105867661): beclin 1-associated autophagy-related key regulator isoform X1 [K17889]
  ATG2A (105878494): autophagy-related protein 2 homolog A isoform X1 [K17906]
  ATG2B (105885803): autophagy-related protein 2 homolog B isoform X1 [K17906]
  WIPI1 (105861685): WD repeat domain phosphoinositide-interacting protein 1 [K17908]
  WIPI2 (105868428): WD repeat domain phosphoinositide-interacting protein 2 isoform X1 [K17908]
  PUM1 (105867354): pumilio RNA-binding family [K17943]
  PUM2 (105884036): pumilio RNA-binding family [K17943]
  105884446: pumilio RNA-binding family [K17943]
  AMBRA1 (105885026): activating molecule in BECN1-regulated autophagy protein 1 isoform X1 [K17985]
  ATXN10 (105867367): ataxin-10 [K19323]
  BEAN1 (105859076): protein BEAN1 [K19324]
  PRKCB (105879718): protein kinase C beta type isoform X1 [K19662; EC 2.7.11.13]
  PRKCG (105874723): protein kinase C gamma type [K19663; EC 2.7.11.13]
  ATG101 (105870326): autophagy-related protein 101 [K19730]
  VLDLR (105855991): very low-density lipoprotein receptor isoform X1 [K20053]
  DAB1 (105882570): disabled homolog 1 isoform X1 [K20054]
  CIC (105867996): capicua transcriptional repressor [K20225]
  MCU (105870162): calcium uniporter protein, mitochondrial [K20858]
  NRBF2 (105870250): nuclear receptor-binding factor 2 isoform X1 [K21246]
  ULK1 (105879455): serine/threonine-protein kinase ULK1 [K21357; EC 2.7.11.1]
  OMA1 (105882581): metalloendopeptidase OMA1, mitochondrial [K23010; EC 3.4.24.-]
  ATXN1L (105858963): ataxin-1 [K23616]
  ATXN1 (105865136): ataxin-1 [K23616]
  ATXN2L (105868279): ataxin-2 [K23625]
  ATXN2 (105878691): ataxin-2 [K23625]
  FGF14 (105864172): fibroblast growth factor 14 isoform X1 [K23920]
  SPTBN2 (105867459): spectrin beta chain, non-erythrocytic 2 isoform X1 [K23932]

Name of this pathway: Spinocerebellar ataxia - Microcebus murinus (gray mouse lemur)
KEGG pathway mmur05017
Class: Human Diseases > Neurodegenerative disease
